Pathway: Chloroalkane and chloroalkene degradation - Shewanella halotolerans
KEGG pathway shao00625
Organism: Shewanella halotolerans (Prokaryotes > Bacteria > other Gammaproteobacteria > Shewanella)
Genes are placed on KEGG's reference pathway by orthology. The organism may not use every step.
Only part of this genome's gene assignments is listed here.
Class: Metabolism > Xenobiotics biodegradation and metabolism

## Reactions
  trans-3-Chloro-2-propene-1-ol => trans-3-Chloroallyl aldehyde. trans-3-Chloro-2-propene-1-ol + NAD+ <=> trans-3-Chloroallyl aldehyde + NADH + H+ (R05233, EC 1.1.1.1). Catalysed by S-(hydroxymethyl)glutathione dehydrogenase / alcohol dehydrogenase: K0H81_12135; acetaldehyde dehydrogenase / alcohol dehydrogenase: adhE (K0H81_10185); alcohol dehydrogenase: yiaY (K0H81_14225).
  cis-3-Chloro-2-propene-1-ol => cis-3-Chloroallyl aldehyde. cis-3-Chloro-2-propene-1-ol + NAD+ <=> cis-3-Chloroallyl aldehyde + NADH + H+ (R05234, EC 1.1.1.1). Catalysed by S-(hydroxymethyl)glutathione dehydrogenase / alcohol dehydrogenase: K0H81_12135; acetaldehyde dehydrogenase / alcohol dehydrogenase: adhE; alcohol dehydrogenase: yiaY.
